# RNA processing > mRNA silencing > miRNA pathway > DCL1-HYL1 miRNA biogenesis complex > component HYL1

Organism: Triticum dicoccoides
Source: MapMan bin assignment (PLAZA 5.0)

Genes assigned to this bin (3):
- LOC119300971 (double-stranded RNA-binding protein 8-like)
- TRIDC5BG026260
- TRIDC4BG021530

Identifier: 16.9.2.1.2
Parent bin: RNA processing > mRNA silencing > miRNA pathway > DCL1-HYL1 miRNA biogenesis complex
